Organism: Saccharum spontaneum
Source: MapMan bin assignment (PLAZA 5.0)

Genes assigned to this bin (3):
- Sspon.01G0005880-2B
- Sspon.01G0005880-1A
- Sspon.01G0037450-1B

MapMan bin: Protein homeostasis > ubiquitin-proteasome system > ubiquitin-fold protein conjugation > Cullin-based ubiquitylation complexes > CUL3-BTB E3 ubiquitin ligase complexes > BTB/POZ substrate adaptor activities > substrate adaptor (NCL/NCH)
Identifier: 19.2.2.8.2.2.9
Parent bin: Protein homeostasis > ubiquitin-proteasome system > ubiquitin-fold protein conjugation > Cullin-based ubiquitylation complexes > CUL3-BTB E3 ubiquitin ligase complexes > BTB/POZ substrate adaptor activities
